Pathway: Histidine metabolism - Polaribacter sp. Q13
KEGG pathway polq00340
Organism: Polaribacter sp. Q13 (Prokaryotes > Bacteria > Bacteroidota > Polaribacter)
Projected from a reference pathway through KEGG orthologs, so not all of it need apply to this organism.
Class: Metabolism > Amino acid metabolism

Histidine biosynthesis, PRPP => histidine (module M00026, complete in this genome):
1) 5-Phospho-alpha-D-ribose 1-diphosphate <=> 1-(5-Phospho-D-ribosyl)-ATP. 1-(5-Phospho-D-ribosyl)-ATP + Diphosphate <=> ATP + 5-Phospho-alpha-D-ribose 1-diphosphate (R01071, EC 2.4.2.17). Catalysed by ATP phosphoribosyltransferase: JOP69_04455.
2) 1-(5-Phospho-D-ribosyl)-ATP => Phosphoribosyl-AMP. 1-(5-Phospho-D-ribosyl)-ATP + H2O <=> Phosphoribosyl-AMP + Diphosphate (R04035, EC 3.6.1.31). Catalysed by phosphoribosyl-AMP cyclohydrolase / phosphoribosyl-ATP pyrophosphohydrolase: JOP69_04415.
3) Phosphoribosyl-AMP => 5-(5-Phospho-D-ribosylaminoformimino)-1-(5-phosphoribosyl)-imidazole-4-carboxamide. Phosphoribosyl-AMP + H2O <=> 5-(5-Phospho-D-ribosylaminoformimino)-1-(5-phosphoribosyl)-imidazole-4-carboxamide (R04037, EC 3.5.4.19). Catalysed by phosphoribosyl-AMP cyclohydrolase / phosphoribosyl-ATP pyrophosphohydrolase: JOP69_04415.
4) 5-(5-Phospho-D-ribosylaminoformimino)-1-(5-phosphoribosyl)-imidazole-4-carboxamide <=> N-(5'-Phospho-D-1'-ribulosylformimino)-5-amino-1-(5''-phospho-D-ribosyl)-4-imidazolecarboxamide (R04640, EC 5.3.1.16). Catalysed by phosphoribosylformimino-5-aminoimidazole carboxamide ribotide isomerase: hisA (JOP69_04425).
5) N-(5'-Phospho-D-1'-ribulosylformimino)-5-amino-1-(5''-phospho-D-ribosyl)-4-imidazolecarboxamide => D-erythro-1-(Imidazol-4-yl)glycerol 3-phosphate. N-(5'-Phospho-D-1'-ribulosylformimino)-5-amino-1-(5''-phospho-D-ribosyl)-4-imidazolecarboxamide + L-Glutamine <=> D-erythro-1-(Imidazol-4-yl)glycerol 3-phosphate + 1-(5'-Phosphoribosyl)-5-amino-4-imidazolecarboxamide + L-Glutamate (R04558, EC 4.3.2.10). Catalysed by imidazole glycerol-phosphate synthase subunit HisF: hisF (JOP69_04420); imidazole glycerol-phosphate synthase subunit HisH: hisH (JOP69_04435).
6) D-erythro-1-(Imidazol-4-yl)glycerol 3-phosphate => 3-(Imidazol-4-yl)-2-oxopropyl phosphate. D-erythro-1-(Imidazol-4-yl)glycerol 3-phosphate <=> 3-(Imidazol-4-yl)-2-oxopropyl phosphate + H2O (R03457, EC 4.2.1.19). Catalysed by imidazoleglycerol-phosphate dehydratase / histidinol-phosphatase: hisB (JOP69_04440).
7) 3-(Imidazol-4-yl)-2-oxopropyl phosphate <=> L-Histidinol phosphate. L-Histidinol phosphate + 2-Oxoglutarate <=> 3-(Imidazol-4-yl)-2-oxopropyl phosphate + L-Glutamate (R03243, EC 2.6.1.9). Catalysed by histidinol-phosphate aminotransferase: hisC (JOP69_04445).
8) L-Histidinol phosphate => L-Histidinol. L-Histidinol phosphate + H2O <=> L-Histidinol + Orthophosphate (R03013, EC 3.1.3.15). Catalysed by imidazoleglycerol-phosphate dehydratase / histidinol-phosphatase: hisB.
9) L-Histidinol => L-Histidinal. L-Histidinol + NAD+ <=> L-Histidinal + NADH + H+ (R03012, EC 1.1.1.23). Catalysed by histidinol dehydrogenase: hisD (JOP69_04450).
10) L-Histidinal => L-Histidine. L-Histidinal + H2O + NAD+ <=> L-Histidine + NADH + H+ (R01163, EC 1.1.1.23). Catalysed by histidinol dehydrogenase: hisD.

Further reactions:
* N-Formimino-L-glutamate => L-Glutamate. N-Formimino-L-glutamate + H2O <=> L-Glutamate + Formamide (R02285, EC 3.5.3.8). Catalysed by formiminoglutamase: JOP69_14550.
* L-Histidine => Hercynine. L-Histidine + 3 S-Adenosyl-L-methionine + H+ <=> Hercynine + 3 S-Adenosyl-L-homocysteine (R01169, EC 2.1.1.44). Catalysed by L-histidine Nalpha-methyltransferase: egtD (JOP69_01000).
* Imidazole-4-acetaldehyde => Imidazole-4-acetate. Imidazole-4-acetaldehyde + NAD+ + H2O <=> Imidazole-4-acetate + NADH + H+ (R04065, EC 1.2.1.3). Catalysed by aldehyde dehydrogenase (NAD+): JOP69_15655.

Modules complete in this genome:
* Histidine biosynthesis, PRPP => histidine (M00026)
